Pantothenate/CoA biosynthesis in Arthrobacter alpinus A3

Genome GCF_000755585.2 (Actinomycetota); 8 of 13 orthologous groups present.

- PanB, Ketopantoate hydroxymethyltransferase (COG0413; EC 2.1.2.11): MB46_RS08145 (WP_044570970.1, 312 aa)
- PanD, Aspartate 1-decarboxylase (COG0853; EC 4.1.1.11): MB46_RS16875 (WP_044570118.1, 138 aa)
- GadA, Aspartate 1-decarboxylase (COG0076; EC 4.1.1.11): MB46_RS03175 (WP_044577925.1, 466 aa), MB46_RS04410 (WP_275425693.1, 521 aa)
- PanC, Pantothenate synthetase (pantoate--beta-alanine ligase, AMP-forming) (COG0414; EC 6.3.2.1): MB46_RS15445 (WP_044579927.1, 304 aa)
- CoaA, Pantothenate kinase (COG1072; EC 2.7.1.33): MB46_RS13240 (WP_044576499.1, 322 aa)
- CoaBC, Phosphopantothenoylcysteine synthetase (COG0452; EC 4.1.1.36;EC 6.3.2.5): MB46_RS08450 (WP_044575387.1, 452 aa)
- CoaD, Phosphopantetheine adenylyltransferase (COG0669; EC 2.7.7.3): MB46_RS09775 (WP_044579360.1, 171 aa)
- CoaE, Dephospho-CoA kinase (COG0237; EC 2.7.1.24): MB46_RS04960 (WP_083508692.1, 303 aa)
Not found in this genome: PanE (COG1893), aPPS (COG1701), PanK (COG5146), PoK (COG1829), CAB4 (COG1019)
